A KEGG organism pathway
Organism: Aminithiophilus ramosus (Prokaryotes > Bacteria > Synergistota > Aminithiophilus)
The steps and any description are KEGG's general ones. This genome's genes are matched to them by orthology.

Reaction sequence 1
1) 5-(2-Hydroxyethyl)-4-methylthiazole => 4-Methyl-5-(2-phosphooxyethyl)thiazole. ATP + 5-(2-Hydroxyethyl)-4-methylthiazole <=> ADP + 4-Methyl-5-(2-phosphooxyethyl)thiazole (R04448, EC 2.7.1.50). Catalysed by hydroxyethylthiazole kinase: KAR29_13175.
2) New starting compound: 4-Amino-5-hydroxymethyl-2-methylpyrimidine => 4-Amino-2-methyl-5-(phosphooxymethyl)pyrimidine. ATP + 4-Amino-5-hydroxymethyl-2-methylpyrimidine <=> ADP + 4-Amino-2-methyl-5-(phosphooxymethyl)pyrimidine (R03471, EC 2.7.1.49). Catalysed by hydroxymethylpyrimidine/phosphomethylpyrimidine kinase: thiD (KAR29_13180).
3) 4-Amino-2-methyl-5-(phosphooxymethyl)pyrimidine => 4-Amino-5-hydroxymethyl-2-methylpyrimidine diphosphate. ATP + 4-Amino-2-methyl-5-(phosphooxymethyl)pyrimidine <=> ADP + 4-Amino-5-hydroxymethyl-2-methylpyrimidine diphosphate (R04509, EC 2.7.4.7). Catalysed by hydroxymethylpyrimidine/phosphomethylpyrimidine kinase: thiD.
4) 4-Amino-5-hydroxymethyl-2-methylpyrimidine diphosphate + 4-Methyl-5-(2-phosphooxyethyl)thiazole => Thiamin monophosphate. 4-Amino-5-hydroxymethyl-2-methylpyrimidine diphosphate + 4-Methyl-5-(2-phosphooxyethyl)thiazole <=> Diphosphate + Thiamin monophosphate (R03223, EC 2.5.1.3). Catalysed by thiamine-phosphate pyrophosphorylase: thiE (KAR29_13170).

Further reactions
Sulfur-carrier protein => Adenylyl-[sulfur-carrier protein]. Sulfur-carrier protein + ATP <=> Adenylyl-[sulfur-carrier protein] + Diphosphate (R07459, EC 2.7.7.73). Catalysed by sulfur carrier protein ThiS adenylyltransferase: KAR29_05405.
L-Tyrosine => Iminoglycine. L-Tyrosine + S-Adenosyl-L-methionine + Reduced acceptor <=> Iminoglycine + 4-Cresol + 5'-Deoxyadenosine + L-Methionine + Acceptor (R10246, EC 4.1.99.19). Catalysed by 2-iminoacetate synthase: hydG (KAR29_00220).
4-Amino-5-hydroxymethyl-2-methylpyrimidine diphosphate + 2-(2-Carboxy-4-methylthiazol-5-yl)ethyl phosphate => Thiamin monophosphate. 4-Amino-5-hydroxymethyl-2-methylpyrimidine diphosphate + 2-(2-Carboxy-4-methylthiazol-5-yl)ethyl phosphate <=> Thiamin monophosphate + Diphosphate + CO2 (R10712, EC 2.5.1.3). Catalysed by thiamine-phosphate pyrophosphorylase: thiE.
Thiamin monophosphate => Thiamine. Thiamin monophosphate + H2O <=> Thiamine + Orthophosphate (R02135, EC 3.1.3.1, 3.1.3.100). Catalysed by alkaline phosphatase: KAR29_10650; ribosome biogenesis GTPase / thiamine phosphate phosphatase: rsgA (KAR29_03820).
Thiamine => Thiamin diphosphate. ATP + Thiamine <=> AMP + Thiamin diphosphate (R00619, EC 2.7.6.2). Catalysed by thiamine pyrophosphokinase: KAR29_06870.
Thiamin diphosphate => Thiamin monophosphate. Thiamin diphosphate + H2O <=> Thiamin monophosphate + Orthophosphate (R00615, EC 3.6.1.15, 3.6.1.-). Catalysed by nucleoside-triphosphatase: KAR29_10315; ribosome biogenesis GTPase / thiamine phosphate phosphatase: rsgA.
Thiamin diphosphate => Thiamin triphosphate. Thiamin diphosphate + ADP <=> Thiamin triphosphate + AMP (R11319, EC 2.7.4.3). Catalysed by adenylate kinase: KAR29_09020.
D-Glyceraldehyde 3-phosphate + Pyruvate => 1-Deoxy-D-xylulose 5-phosphate. Pyruvate + D-Glyceraldehyde 3-phosphate <=> 1-Deoxy-D-xylulose 5-phosphate + CO2 (R05636, EC 2.2.1.7). Catalysed by 1-deoxy-D-xylulose-5-phosphate synthase: KAR29_06850.
[Enzyme]-cysteine + L-Cysteine => [Enzyme]-S-sulfanylcysteine. [Enzyme]-cysteine + L-Cysteine <=> [Enzyme]-S-sulfanylcysteine + L-Alanine (R07460, EC 2.8.1.7). Catalysed by cysteine desulfurase: nifS (KAR29_12320).

The pathway described above: Thiamine metabolism - Aminithiophilus ramosus
KEGG pathway aram00730
Class: Metabolism > Metabolism of cofactors and vitamins

Modules complete in this genome
Thiamine salvage pathway, HMP/HET => TMP (M00899)
